Valine, leucine and isoleucine biosynthesis - Streptomyces niveus
KEGG pathway snw00290
Organism: Streptomyces niveus (Prokaryotes > Bacteria > Actinomycetota > Streptomyces)
The steps and any description are KEGG's general ones. This genome's genes are matched to them by orthology.
Class: Metabolism > Amino acid metabolism

Valine/isoleucine biosynthesis, pyruvate => valine / 2-oxobutanoate => isoleucine (module M00019, complete in this genome):
(1) Pyruvate => (S)-2-Acetolactate. (S)-2-Acetolactate + CO2 <=> 2 Pyruvate (R00226, EC 2.2.1.6). Catalysed by acetolactate synthase I/II/III large subunit: BBN63_09170, BBN63_20720, BBN63_22890; acetolactate synthase I/III small subunit: BBN63_09165.
(2) (S)-2-Acetolactate <=> 3-Hydroxy-3-methyl-2-oxobutanoic acid (R05071, EC 1.1.1.86). Catalysed by ketol-acid reductoisomerase: BBN63_09160.
(3) 3-Hydroxy-3-methyl-2-oxobutanoic acid <=> (R)-2,3-Dihydroxy-3-methylbutanoate. (R)-2,3-Dihydroxy-3-methylbutanoate + NADP+ <=> 3-Hydroxy-3-methyl-2-oxobutanoic acid + NADPH + H+ (R04440, EC 1.1.1.86). Catalysed by ketol-acid reductoisomerase: BBN63_09160.
Alternative to steps 2-3: (S)-2-Acetolactate => (R)-2,3-Dihydroxy-3-methylbutanoate. (R)-2,3-Dihydroxy-3-methylbutanoate + NADP+ <=> (S)-2-Acetolactate + NADPH + H+ (R04439, EC 1.1.1.86). Catalysed by ketol-acid reductoisomerase: BBN63_09160.
(4) (R)-2,3-Dihydroxy-3-methylbutanoate => 3-Methyl-2-oxobutanoic acid. (R)-2,3-Dihydroxy-3-methylbutanoate <=> 3-Methyl-2-oxobutanoic acid + H2O (R04441, EC 4.2.1.9). Catalysed by dihydroxy-acid dehydratase: BBN63_14005.
(5) 3-Methyl-2-oxobutanoic acid => L-Valine. L-Valine + 2-Oxoglutarate <=> 3-Methyl-2-oxobutanoic acid + L-Glutamate (R01214, EC 2.6.1.42). Catalysed by branched-chain amino acid aminotransferase: BBN63_09095, BBN63_29020.
(6) New starting compound: 2-Oxobutanoate => (S)-2-Aceto-2-hydroxybutanoate. Pyruvate + 2-Oxobutanoate <=> (S)-2-Aceto-2-hydroxybutanoate + CO2 (R08648, EC 2.2.1.6). Catalysed by acetolactate synthase I/II/III large subunit: BBN63_09170, BBN63_20720, BBN63_22890; acetolactate synthase I/III small subunit: BBN63_09165.
(7) (S)-2-Aceto-2-hydroxybutanoate <=> (R)-3-Hydroxy-3-methyl-2-oxopentanoate (R05069, EC 1.1.1.86). Catalysed by ketol-acid reductoisomerase: BBN63_09160.
(8) (R)-3-Hydroxy-3-methyl-2-oxopentanoate <=> (R)-2,3-Dihydroxy-3-methylpentanoate. (R)-2,3-Dihydroxy-3-methylpentanoate + NADP+ <=> (R)-3-Hydroxy-3-methyl-2-oxopentanoate + NADPH + H+ (R05068, EC 1.1.1.86). Catalysed by ketol-acid reductoisomerase: BBN63_09160.
(9) (R)-2,3-Dihydroxy-3-methylpentanoate => (S)-3-Methyl-2-oxopentanoic acid. (R)-2,3-Dihydroxy-3-methylpentanoate <=> (S)-3-Methyl-2-oxopentanoic acid + H2O (R05070, EC 4.2.1.9). Catalysed by dihydroxy-acid dehydratase: BBN63_14005.
(10) (S)-3-Methyl-2-oxopentanoic acid => L-Isoleucine. L-Isoleucine + 2-Oxoglutarate <=> (S)-3-Methyl-2-oxopentanoic acid + L-Glutamate (R02199, EC 2.6.1.42). Catalysed by branched-chain amino acid aminotransferase: BBN63_09095, BBN63_29020.

Leucine biosynthesis, 2-oxoisovalerate => 2-oxoisocaproate (module M00432, complete in this genome):
(1) 3-Methyl-2-oxobutanoic acid + Acetyl-CoA => alpha-Isopropylmalate. alpha-Isopropylmalate + CoA <=> Acetyl-CoA + 3-Methyl-2-oxobutanoic acid + H2O (R01213, EC 2.3.3.13). Catalysed by 2-isopropylmalate synthase: BBN63_09085, BBN63_24000.
(2) alpha-Isopropylmalate <=> (2R,3S)-3-Isopropylmalate. alpha-Isopropylmalate <=> 2-Isopropylmaleate + H2O (R03968, EC 4.2.1.33). Catalysed by 3-isopropylmalate/(R)-2-methylmalate dehydratase large subunit: BBN63_08910; 3-isopropylmalate/(R)-2-methylmalate dehydratase small subunit: BBN63_08905. Then: (2R,3S)-3-Isopropylmalate <=> 2-Isopropylmaleate + H2O (R04001, EC 4.2.1.33). Catalysed by 3-isopropylmalate/(R)-2-methylmalate dehydratase large subunit: BBN63_08910; 3-isopropylmalate/(R)-2-methylmalate dehydratase small subunit: BBN63_08905.
(3) (2R,3S)-3-Isopropylmalate => 4-Methyl-2-oxopentanoate. (2R,3S)-3-Isopropylmalate + NAD+ <=> (2S)-2-Isopropyl-3-oxosuccinate + NADH + H+ (R04426, EC 1.1.1.85). Catalysed by 3-isopropylmalate dehydrogenase: BBN63_09100. Then: 4-Methyl-2-oxopentanoate + CO2 <=> (2S)-2-Isopropyl-3-oxosuccinate (R01652). Non-enzymatic.

Isoleucine biosynthesis, pyruvate => 2-oxobutanoate (module M00535, partly present):
(1) Pyruvate => (R)-2-Methylmalate. Reaction R07399. No gene is listed for this step.
(2) (R)-2-Methylmalate => 2-Methylmaleate. (R)-2-Methylmalate <=> 2-Methylmaleate + H2O (R03896, EC 4.2.1.35). Catalysed by 3-isopropylmalate/(R)-2-methylmalate dehydratase large subunit: BBN63_08910; 3-isopropylmalate/(R)-2-methylmalate dehydratase small subunit: BBN63_08905.
(3) 2-Methylmaleate => D-erythro-3-Methylmalate. 2-Methylmaleate + H2O <=> D-erythro-3-Methylmalate (R03898, EC 4.2.1.35). Catalysed by 3-isopropylmalate/(R)-2-methylmalate dehydratase large subunit: BBN63_08910; 3-isopropylmalate/(R)-2-methylmalate dehydratase small subunit: BBN63_08905.
(4) D-erythro-3-Methylmalate => 2-Oxobutanoate. 2-Oxobutanoate + CO2 + NADH + H+ <=> D-erythro-3-Methylmalate + NAD+ (R00994, EC 1.1.1.85). Catalysed by 3-isopropylmalate dehydrogenase: BBN63_09100.

Further reactions:
L-Threonine => 2-Oxobutanoate. L-Threonine <=> 2-Oxobutanoate + Ammonia (R00996, EC 4.3.1.19). Catalysed by threonine dehydratase: BBN63_09930, BBN63_11750, BBN63_15825.
3-Methyl-2-oxobutanoic acid <=> L-Valine. L-Valine + Pyruvate <=> 3-Methyl-2-oxobutanoic acid + L-Alanine (R01215, EC 2.6.1.66). Catalysed by alanine-synthesizing transaminase: BBN63_11615.
L-Leucine <=> 4-Methyl-2-oxopentanoate. L-Leucine + 2-Oxoglutarate <=> 4-Methyl-2-oxopentanoate + L-Glutamate (R01090, EC 2.6.1.42). Catalysed by branched-chain amino acid aminotransferase: BBN63_09095, BBN63_29020.

Modules complete in this genome:
Valine/isoleucine biosynthesis, pyruvate => valine / 2-oxobutanoate => isoleucine (M00019)
Isoleucine biosynthesis, threonine => 2-oxobutanoate => isoleucine (M00570)
Leucine biosynthesis, 2-oxoisovalerate => 2-oxoisocaproate (M00432)
